Phosphatidylserine biosynthesis in Mandrillus leucophaeus

Class: Phospholipid metabolism. Proteins placed by automatic annotation (unreviewed entries).

Member: L-serine-phosphatidylethanolamine phosphatidyltransferase (EC 2.7.8.29). Genes: ENSMLEG00000039018.1 (A0A2K5ZPB4)
  a 1,2-diacyl-sn-glycero-3-phosphoethanolamine + L-serine = a 1,2-diacyl-sn-glycero-3-phospho-L-serine + ethanolamine [RHEA:27606]
  1-octadecanoyl-2-(4Z,7Z,10Z,13Z,16Z,19Z-docosahexaenoyl)-sn-glycero-3-phosphoethanolamine + L-serine = 1-octadecanoyl-2-(4Z,7Z,10Z,13Z,16Z,19Z-docosahexaenoyl)-sn-glycero-3-phosphoserine + ethanolamine [RHEA:41492]
  1-hexadecanoyl-2-(9Z-octadecenoyl)-sn-glycero-3-phosphoethanolamine + L-serine = 1-hexadecanoyl-2-(9Z-octadecenoyl)-sn-glycero-3-phospho-L-serine + ethanolamine [RHEA:41484]
  1-octadecanoyl-2-(5Z,8Z,11Z,14Z)-eicosatetraenoyl-sn-glycero-3-phosphoethanolamine + L-serine = 1-octadecanoyl-2-(5Z,8Z,11Z,14Z)-eicosatetraenoyl-sn-glycero-3-phosphoserine + ethanolamine [RHEA:41500]
  1-(1Z-octadecenyl)-2-(9Z-octadecenoyl)-sn-glycero-3-phosphoethanolamine + L-serine = 1-(1Z-octadecenyl)-2-(9Z-octadecenoyl)-sn-glycero-3-phospho-L-serine + ethanolamine [RHEA:41600]
  1-hexadecanoyl-2-(4Z,7Z,10Z,13Z,16Z,19Z-docosahexaenoyl)-sn-glycero-3-phosphoethanolamine + L-serine = 1-hexadecanoyl-2-(4Z,7Z,10Z,13Z,16Z,19Z-docosahexaenoyl)-sn-glycero-3-phosphoserine + ethanolamine [RHEA:41488]
  1-(1Z-octadecenyl)-2-(5Z,8Z,11Z,14Z- eicosatetraenoyl)-sn-glycero-3-phosphoethanolamine + L-serine = 1-(1Z-octadecenyl)-2-(5Z,8Z,11Z,14Z-eicosatetraenoyl)-sn-glycero-3-phospho-L-serine + ethanolamine [RHEA:41604]
  1-(1Z-octadecenyl)-2-(4Z,7Z,10Z,13Z,16Z,19Z-docosahexaenoyl)-sn-glycero-3-phosphoethanolamine + L-serine = 1-(1Z-octadecenyl)-2-(4Z,7Z,10Z,13Z,16Z,19Z-docosahexaenoyl)-sn-glycero-3-phospho-L-serine + ethanolamine [RHEA:41496]
  1-octadecanoyl-2-(9Z-octadecenoyl)-sn-glycero-3-phosphoethanolamine + L-serine = 1-octadecanoyl-2-(9Z-octadecenoyl)-sn-glycero-3-phospho-L-serine + ethanolamine [RHEA:40795]
Member: L-serine-phosphatidylethanolamine phosphatidyltransferase (EC 2.7.8.29). Genes: ENSMLEG00000030384.1 (A0A2K5YA59)
  a 1,2-diacyl-sn-glycero-3-phosphoethanolamine + L-serine = a 1,2-diacyl-sn-glycero-3-phospho-L-serine + ethanolamine [RHEA:27606]
  a 1,2-diacyl-sn-glycero-3-phosphocholine + L-serine = a 1,2-diacyl-sn-glycero-3-phospho-L-serine + choline [RHEA:45088]
